# Protein homeostasis > ubiquitin-proteasome system > membrane-associated protein degradation > inner nuclear membrane-associated protein degradation (INMAD) > substrate-to-CDC48 bridging factor (PUX3/4/5)

Organism: Gossypium hirsutum
Source: MapMan bin assignment (PLAZA 5.0)

Genes assigned to this bin (7):
Gohir.D05G176200, Gohir.A07G083500, Gohir.A05G173200, Gohir.A06G206100, Gohir.D07G089600, Gohir.D10G210850, Gohir.D06G215400

Identifier: 19.2.4.5.1
Parent bin: Protein homeostasis > ubiquitin-proteasome system > membrane-associated protein degradation > inner nuclear membrane-associated protein degradation (INMAD)
